Translation factors in Asticcacaulis excentricus CB 48 CS 48

Genome GCF_000175215.2 (Alphaproteobacteria); 11 of 21 orthologous groups present.

- TufA, Translation elongation factor EF-Tu, a GTPase (COG0050): ASTEX_RS04645 (WP_013478455.1, 396 aa)
- Pth, Peptidyl-tRNA hydrolase (COG0193; EC 3.1.1.29): ASTEX_RS05695 (WP_013478657.1, 202 aa)
  an N-acyl-L-alpha-aminoacyl-tRNA + H2O = an N-acyl-L-amino acid + a tRNA + H(+)
- PrfA, Protein chain release factor RF1 (COG0216): ASTEX_RS04515 (WP_041658908.1, 357 aa)
- Efp, Translation elongation factor P (EF-P)/translation initiation factor 5A (eIF-5A) (COG0231): ASTEX_RS08525 (WP_013479211.1, 188 aa)
- Tsf, Translation elongation factor EF-Ts (COG0264): ASTEX_RS14120 (WP_013480306.1, 300 aa)
- InfC, Translation initiation factor IF-3 (COG0290): ASTEX_RS08030 (WP_013479112.1, 173 aa)
- InfA, Translation initiation factor IF-1 (COG0361): ASTEX_RS05920 (WP_041658556.1, 73 aa)
- FusA, Translation elongation factor EF-G, a GTPase (COG0480): ASTEX_RS04640 (WP_013478454.1, 692 aa)
- InfB, Translation initiation factor IF-2, a GTPase (COG0532): ASTEX_RS00865 (WP_013477713.1, 1072 aa)
- PrfB, Protein chain release factor PrfB (COG1186): ASTEX_RS03630 (WP_013478253.1, 208 aa), ASTEX_RS04260 (WP_013478378.1, 143 aa), ASTEX_RS14865 (WP_013480453.1, 373 aa)
- PrfC, Peptide chain release factor RF-3 (COG4108): ASTEX_RS03120 (WP_013478152.1, 534 aa)
Not found in this genome: SUI1 (COG0023), SUI2 (COG1093), GCD2 (COG1184), eRF1 (COG1503), GCD7 (COG1601), TIF6 (COG1976), EFB1 (COG2092), SelB (COG3276), TEF1 (COG5256), GCD11 (COG5257)
